adenosine deoxyribonucleotides de novo biosynthesis I

Organism: Solanum tuberosum
Source: PotatoCyc table of 20230103 (computationally predicted pathway/genome database)

Reactions in order:
1. ADP + a reduced thioredoxin => dADP + an oxidized thioredoxin + H2O (EC 1.17.4.1; ADPREDUCT-RXN)
   no enzyme is linked to this step in the database
2. ATP + dADP => ADP + dATP (EC 2.7.4.6; DADPKIN-RXN)
   enzyme: nucleoside-diphosphate kinase, encoded by Soltu.DM.12G009010, Soltu.DM.08G029260, Soltu.DM.08G023180, Soltu.DM.08G004760, Soltu.DM.06G027190, Soltu.DM.03G024360, Soltu.DM.01G030520

Genes (7): Soltu.DM.12G009010, Soltu.DM.08G029260, Soltu.DM.08G023180, Soltu.DM.08G004760, Soltu.DM.06G027190, Soltu.DM.03G024360, Soltu.DM.01G030520

Identifier: PWY-7227
Pathway class: Adenosine Deoxyribonucleotide De Novo Biosynthesis
Part of: superpathway of purine nucleotides de novo biosynthesis I
Linked pathways: ADP -> adenosine ribonucleotides de novo biosynthesis
Evidence in the reference record: experimental

Summary (from the reference record of this pathway):
Once ADP is formed (see adenosine ribonucleotides de novo biosynthesis) it can be converted to the deoxy form, dADP (dADP), by the enzyme ribonucleoside diphosphate reductase. The enzyme can only accept ribonucleoside diphosphates, and is inacative with the mono- or triphosphate forms. dADP is phosphorylated to the DNA precursor dATP (dATP) by the broad-substrate range nucleoside diphosphate kinase.
